# AALP_AA1G137500 targets

Organism: Arabis alpina
Source: PlantRegMap
Method: promoter scan with the factor's binding motif, no further support

Genes with the motif in their promoter (459):
AALP_AA1G008500, AALP_AA1G014600, AALP_AA1G014700, AALP_AA1G027600, AALP_AA1G052900, AALP_AA1G065600, AALP_AA1G068500, AALP_AA1G087300, AALP_AA1G087400, AALP_AA1G087900, AALP_AA1G093400, AALP_AA1G104100, AALP_AA1G107300, AALP_AA1G110100, AALP_AA1G123300, AALP_AA1G127900, AALP_AA1G130700, AALP_AA1G139000, AALP_AA1G140300, AALP_AA1G144000, AALP_AA1G147800, AALP_AA1G148100, AALP_AA1G162600, AALP_AA1G165000, AALP_AA1G170900,
AALP_AA1G178000, AALP_AA1G178100, AALP_AA1G178600, AALP_AA1G182900, AALP_AA1G186100, AALP_AA1G188300, AALP_AA1G194200, AALP_AA1G200400, AALP_AA1G210700, AALP_AA1G217200, AALP_AA1G219000, AALP_AA1G221400, AALP_AA1G249000, AALP_AA1G250500, AALP_AA1G254600, AALP_AA1G264600, AALP_AA1G274000, AALP_AA1G274200, AALP_AA1G281100, AALP_AA1G293900, AALP_AA1G306000, AALP_AA1G307300, AALP_AA1G310100, AALP_AA1G315300, AALP_AA1G318800,
AALP_AA1G336600, AALP_AA1G339300, AALP_AA1G342100, AALP_AA1G347900, AALP_AA2G012500, AALP_AA2G034500, AALP_AA2G043200, AALP_AA2G045000, AALP_AA2G046700, AALP_AA2G050500, AALP_AA2G053000, AALP_AA2G062200, AALP_AA2G062900, AALP_AA2G067000, AALP_AA2G068200, AALP_AA2G076500, AALP_AA2G077500, AALP_AA2G081500, AALP_AA2G081600, AALP_AA2G090100, AALP_AA2G090900, AALP_AA2G092400, AALP_AA2G092600, AALP_AA2G094200, AALP_AA2G094300,
AALP_AA2G096200, AALP_AA2G101300, AALP_AA2G105100, AALP_AA2G110000, AALP_AA2G147800, AALP_AA2G155900, AALP_AA2G156000, AALP_AA2G163100, AALP_AA2G163800, AALP_AA2G173200, AALP_AA2G180600, AALP_AA2G181400, AALP_AA2G184200, AALP_AA2G195700, AALP_AA2G218300, AALP_AA2G241700, AALP_AA2G249600, AALP_AA2G254300, AALP_AA3G010700, AALP_AA3G022000, AALP_AA3G025200, AALP_AA3G037300, AALP_AA3G043300, AALP_AA3G068000, AALP_AA3G077300,
AALP_AA3G091000, AALP_AA3G109600, AALP_AA3G126400, AALP_AA3G150400, AALP_AA3G158200, AALP_AA3G158300, AALP_AA3G179100, AALP_AA3G206200, AALP_AA3G207800, AALP_AA3G210700, AALP_AA3G219400, AALP_AA3G221700, AALP_AA3G223800, AALP_AA3G229400, AALP_AA3G233800, AALP_AA3G249600, AALP_AA3G262800, AALP_AA3G264200, AALP_AA3G274300, AALP_AA3G274600, AALP_AA3G274900, AALP_AA3G279400, AALP_AA3G280200, AALP_AA3G280900, AALP_AA3G282000,
AALP_AA3G283200, AALP_AA3G289300, AALP_AA3G290900, AALP_AA3G293000, AALP_AA3G294900, AALP_AA3G297300, AALP_AA3G314100, AALP_AA3G323500, AALP_AA3G328500, AALP_AA3G329600, AALP_AA3G336400, AALP_AA3G338800, AALP_AA3G346500, AALP_AA3G355300, AALP_AA3G363000, AALP_AA3G363100, AALP_AA3G368400, AALP_AA4G002800, AALP_AA4G009200, AALP_AA4G011900, AALP_AA4G015700, AALP_AA4G026500, AALP_AA4G058800, AALP_AA4G063900, AALP_AA4G073400,
AALP_AA4G091200, AALP_AA4G091900, AALP_AA4G093400, AALP_AA4G093500, AALP_AA4G095000, AALP_AA4G100400, AALP_AA4G102800, AALP_AA4G110400, AALP_AA4G112900, AALP_AA4G115800, AALP_AA4G135600, AALP_AA4G146300, AALP_AA4G149500, AALP_AA4G170800, AALP_AA4G183600, AALP_AA4G208400, AALP_AA4G213800, AALP_AA4G217800, AALP_AA4G222200, AALP_AA4G229100, AALP_AA4G256300, AALP_AA5G008200, AALP_AA5G009700, AALP_AA5G010100, AALP_AA5G035700,
AALP_AA5G055500, AALP_AA5G059500, AALP_AA5G069100, AALP_AA5G071000, AALP_AA5G073000, AALP_AA5G080700, AALP_AA5G086500, AALP_AA5G099300, AALP_AA5G107600, AALP_AA5G107700, AALP_AA5G139800, AALP_AA5G141200, AALP_AA5G143500, AALP_AA5G153300, AALP_AA5G161900, AALP_AA5G164200, AALP_AA5G170700, AALP_AA5G184400, AALP_AA5G216200, AALP_AA5G229100, AALP_AA5G254700, AALP_AA5G257700, AALP_AA5G259800, AALP_AA6G010800, AALP_AA6G032300,
AALP_AA6G045100, AALP_AA6G048800, AALP_AA6G088500, AALP_AA6G092200, AALP_AA6G095300, AALP_AA6G099400, AALP_AA6G106900, AALP_AA6G117200, AALP_AA6G119800, AALP_AA6G133100, AALP_AA6G150800, AALP_AA6G174700, AALP_AA6G174900, AALP_AA6G175100, AALP_AA6G184300, AALP_AA6G186100, AALP_AA6G193900, AALP_AA6G196900, AALP_AA6G203100, AALP_AA6G203400, AALP_AA6G203800, AALP_AA6G207500, AALP_AA6G209100, AALP_AA6G217100, AALP_AA6G217500,
AALP_AA6G219000, AALP_AA6G220000, AALP_AA6G223400, AALP_AA6G230200, AALP_AA6G231400, AALP_AA6G231500, AALP_AA6G232900, AALP_AA6G235000, AALP_AA6G246100, AALP_AA6G247000, AALP_AA6G253200, AALP_AA6G262300, AALP_AA6G272800, AALP_AA6G278400, AALP_AA6G279700, AALP_AA6G281100, AALP_AA6G285800, AALP_AA6G287200, AALP_AA6G295500, AALP_AA6G296800, AALP_AA6G297400, AALP_AA6G299700, AALP_AA6G299900, AALP_AA6G300000, AALP_AA6G300200,
AALP_AA6G305900, AALP_AA6G330700, AALP_AA6G335700, AALP_AA6G335900, AALP_AA6G347300, AALP_AA6G350800, AALP_AA6G353100, AALP_AA7G004400, AALP_AA7G004500, AALP_AA7G011900, AALP_AA7G015600, AALP_AA7G020200, AALP_AA7G041000, AALP_AA7G041400, AALP_AA7G041700, AALP_AA7G055600, AALP_AA7G055700, AALP_AA7G066300, AALP_AA7G070100, AALP_AA7G089400, AALP_AA7G094400, AALP_AA7G102400, AALP_AA7G104100, AALP_AA7G117900, AALP_AA7G122800,
AALP_AA7G125800, AALP_AA7G126800, AALP_AA7G133600, AALP_AA7G135200, AALP_AA7G145900, AALP_AA7G153800, AALP_AA7G154200, AALP_AA7G166200, AALP_AA7G169700, AALP_AA7G174400, AALP_AA7G174500, AALP_AA7G178200, AALP_AA7G181600, AALP_AA7G184500, AALP_AA7G210200, AALP_AA7G219700, AALP_AA7G223200, AALP_AA7G231100, AALP_AA7G237700, AALP_AA7G238300, AALP_AA7G251500, AALP_AA8G004200, AALP_AA8G005400, AALP_AA8G010900, AALP_AA8G012100,
AALP_AA8G037900, AALP_AA8G046500, AALP_AA8G080200, AALP_AA8G081600, AALP_AA8G093100, AALP_AA8G094500, AALP_AA8G099900, AALP_AA8G128800, AALP_AA8G135000, AALP_AA8G135700, AALP_AA8G144100, AALP_AA8G144200, AALP_AA8G163800, AALP_AA8G165400, AALP_AA8G166000, AALP_AA8G167200, AALP_AA8G191200, AALP_AA8G191300, AALP_AA8G192000, AALP_AA8G197200, AALP_AA8G201800, AALP_AA8G206600, AALP_AA8G208700, AALP_AA8G209800, AALP_AA8G211900,
AALP_AA8G213500, AALP_AA8G215600, AALP_AA8G226600, AALP_AA8G233100, AALP_AA8G245600, AALP_AA8G258300, AALP_AA8G261300, AALP_AA8G261400, AALP_AA8G266800, AALP_AA8G269500, AALP_AA8G271600, AALP_AA8G272800, AALP_AA8G277000, AALP_AA8G278200, AALP_AA8G278300, AALP_AA8G278400, AALP_AA8G279100, AALP_AA8G290800, AALP_AA8G293200, AALP_AA8G298200, AALP_AA8G299000, AALP_AA8G300000, AALP_AA8G301300, AALP_AA8G301400, AALP_AA8G301800,
AALP_AA8G310500, AALP_AA8G314900, AALP_AA8G317900, AALP_AA8G325500, AALP_AA8G337500, AALP_AA8G343600, AALP_AA8G348000, AALP_AA8G361200, AALP_AA8G365700, AALP_AA8G370300, AALP_AA8G390500, AALP_AA8G405600, AALP_AA8G412700, AALP_AA8G412800, AALP_AA8G472700, AALP_AA8G478600, AALP_AA8G483100, AALP_AA8G489100, AALP_AA8G506900, AALP_AA8G507800, AALP_AAs39075U000100, AALP_AAs39112U000100, AALP_AAs39363U000300, AALP_AAs39623U000300, AALP_AAs39993U000100,
AALP_AAs40007U000400, AALP_AAs40209U000100, AALP_AAs40498U000900, AALP_AAs40564U000100, AALP_AAs41929U000300, AALP_AAs42001U000100, AALP_AAs43195U000100, AALP_AAs43552U000100, AALP_AAs44455U000100, AALP_AAs44589U000200, AALP_AAs44858U000300, AALP_AAs47069U000100, AALP_AAs48501U000300, AALP_AAs48547U000300, AALP_AAs48625U000100, AALP_AAs48852U000100, AALP_AAs49101U000200, AALP_AAs49655U000100, AALP_AAs49767U000400, AALP_AAs49875U000100, AALP_AAs50665U000800, AALP_AAs50814U000200, AALP_AAs50939U000100, AALP_AAs51035U000100, AALP_AAs51529U000200,
AALP_AAs51720U000400, AALP_AAs52695U000100, AALP_AAs52786U000600, AALP_AAs52820U000100, AALP_AAs53995U000100, AALP_AAs54083U000100, AALP_AAs54367U000500, AALP_AAs54771U000100, AALP_AAs55131U000100, AALP_AAs55560U000800, AALP_AAs56228U000100, AALP_AAs56774U000300, AALP_AAs57561U000200, AALP_AAs58182U000100, AALP_AAs58682U000200, AALP_AAs58904U000300, AALP_AAs59235U000200, AALP_AAs59243U000100, AALP_AAs59333U000200, AALP_AAs60364U000100, AALP_AAs60715U001000, AALP_AAs60861U000300, AALP_AAs60950U000100, AALP_AAs60954U000100, AALP_AAs61025U000200,
AALP_AAs61025U000300, AALP_AAs62041U000400, AALP_AAs62636U000100, AALP_AAs62651U000100, AALP_AAs62920U000300, AALP_AAs63292U000100, AALP_AAs63571U000400, AALP_AAs65178U000200, AALP_AAs65178U000600, AALP_AAs65438U000200, AALP_AAs65781U000100, AALP_AAs65984U000200, AALP_AAs66625U000100, AALP_AAs66639U000100, AALP_AAs67063U000100, AALP_AAs67435U000200, AALP_AAs67539U000400, AALP_AAs67542U000100, AALP_AAs67613U000100, AALP_AAs67825U000100, AALP_AAs67875U000100, AALP_AAs69293U000100, AALP_AAs70172U000100, AALP_AAs70527U000200, AALP_AAs71350U000100,
AALP_AAs73148U000100, AALP_AAs73735U000300, AALP_AAs73797U000400, AALP_AAs74635U000200, AALP_AAs74635U000300, AALP_AAs74635U000400, AALP_AAs75002U000100, AALP_AAs75054U000200, AALP_AAs75063U000100
